A KEGG organism pathway
Organism: Chryseobacterium indologenes (Prokaryotes > Bacteria > Bacteroidota > Chryseobacterium)
Projected from a reference pathway through KEGG orthologs, so not all of it need apply to this organism.

[Reactions]
  Cadaverine + FADH2 + Oxygen <=> N-Hydroxycadaverine + FAD + H2O (R13598, EC 1.14.13.-). Catalysed by putrescine/cadaverine/1,3-diaminopropane N-hydroxylase: CEQ15_06510.

[Other genes on the map]
  CEQ15_06500: decarboxylase [K28682; EC 4.1.1.18]

This pathway is Biosynthesis of various siderophores - Chryseobacterium indologenes.
KEGG pathway cio00975
Class: Metabolism > Biosynthesis of other secondary metabolites
